AGORA2 Pantoea sp YR343, a genome-scale metabolic model of Pantoea sp YR343: subsystems with one or two reactions
Reactions are grouped by the subsystem they have in other AGORA2 strains.

- 1-Hydroxy-2-naphthoate + 2 proton + Nicotinamide adenine dinucleotide - reduced + O2 -> 1,2-Naphthalenediol + Carbon dioxide + Water + Nicotinamide adenine dinucleotide in the cytoplasm. Salicylate hydroxylase (EC 1.14.13.1), encoded by PMI39_RS06995.
- proton + Nicotinamide adenine dinucleotide - reduced + O2 + Salicylic acid, o-Hydroxybenzoic acid -> Catechol + Carbon dioxide + Water + Nicotinamide adenine dinucleotide in the cytoplasm. salicylate,NADH:oxygen oxidoreductase (1-hydroxylating, decarboxylating) (EC 1.14.13.1), encoded by PMI39_RS06995.
Subsystem: Polycyclic aromatic hydrocarbon degradation

- 3-hydroxypropanoyl-CoA(4-) <-> Water + acryloyl-CoA(4-) in the cytoplasm. 3-Hydroxypropionyl-CoA hydro-lyase, encoded by PMI39_RS00095 or PMI39_RS11580.
Subsystem: Carbon fixation pathways in prokaryotes

- 4-nitrophenyl phosphate(2-) + Water -> proton + hydrogenphosphate + 4-Hydroxynitrobenzene, p-Nitrophenol in the cytoplasm. 4-Nitrophenyl phosphate phosphohydrolase (EC 3.1.3.1, 3.1.3.2, 3.1.3.41), encoded by PMI39_RS15250.
- Benzamide + Water -> benzoate + Ammonium in the cytoplasm. Acylamide aminohydrolase (EC 3.5.1.4), encoded by PMI39_RS15135 or PMI39_RS19645.
Subsystem: Aminobenzoate degradation

- Benzamide [extracellular] <-> Benzamide [periplasm]. Benzamide diffusion extracellular to periplasm, no gene assigned.
Subsystem: Transport, extracellular

- Water + Isochorismate -> 2,3-Dihydro-2,3-dihydroxybenzoate + Pyruvate in the cytoplasm. isochorismatase (EC 3.3.2.1), encoded by PMI39_RS07380 or PMI39_RS22015 or PMI39_RS01875 or PMI39_RS13955 or PMI39_RS16750.
- 2,3-Dihydro-2,3-dihydroxybenzoate + Nicotinamide adenine dinucleotide <-> 2,3-Dihydroxybenzoate + proton + Nicotinamide adenine dinucleotide - reduced in the cytoplasm. 2,3-dihydro-2,3-dihydroxybenzoate dehydrogenase (EC 1.3.1.28), encoded by PMI39_RS07385.
Subsystem: Biosynthesis of siderophore group nonribosomal peptides

- dTTP + D-Glucose 1-phosphate + proton -> dTDP-glucose(2-) + Diphosphate in the cytoplasm. Glucose-1-Phosphate Thymidylyltransferase (EC 2.7.7.24), encoded by PMI39_RS11330.
- dTDP-glucose(2-) -> dTDP-4-dehydro-6-deoxy-alpha-D-glucose(2-) + Water in the cytoplasm. DTDPglucose 4, 6-Dehydratase (EC 4.2.1.46), encoded by PMI39_RS13230 or PMI39_RS11325.
Subsystem: Nucleotide sugar metabolism

- L-Glutamyl-tRNA(Glu) + proton + Nicotinamide adenine dinucleotide phosphate - reduced -> L-Glutamate 1-semialdehyde + Nicotinamide adenine dinucleotide phosphate + tRNA (Glu) in the cytoplasm. glutamyl-tRNA reductase (EC 1.2.1.70), encoded by PMI39_RS15515.
- ATP + L-glutamate + tRNA (Glu) -> AMP + L-Glutamyl-tRNA(Glu) + Diphosphate in the cytoplasm. Glutamyl-tRNA synthetase (EC 6.1.1.17), encoded by PMI39_RS02000.
Subsystem: tRNA Charging

- Carbon dioxide + Water <-> proton + Bicarbonate in the cytoplasm. Carboxylic Acid Dissociation (EC 4.2.1.1), encoded by PMI39_RS13860 or PMI39_RS02785 or PMI39_RS11775.
Subsystem: Miscellaneous

- Isopentenyl diphosphate <-> Dimethylallyl diphosphate in the cytoplasm. Isopentenyl-Diphosphate D-Isomerase (EC 5.3.3.2), encoded by PMI39_RS03145.
Subsystem: Squalene and cholesterol synthesis

- Nicotinamide adenine dinucleotide - reduced + 2 Nitric oxide + 2 O2 -> proton + Nicotinamide adenine dinucleotide + 2 Nitrate in the cytoplasm. nitric oxide dioxygenase (EC 1.14.12.17), encoded by PMI39_RS00550.
- Nicotinamide adenine dinucleotide phosphate - reduced + 2 Nitric oxide + 2 O2 -> proton + Nicotinamide adenine dinucleotide phosphate + 2 Nitrate in the cytoplasm. nitric oxide dioxygenase (EC 1.14.12.17), encoded by PMI39_RS00550.
Subsystem: Nitrogen metabolism

- Water + Diphosphate -> proton + 2 hydrogenphosphate in the cytoplasm. Inorganic Diphosphatase (EC 3.6.1.1), encoded by PMI39_RS05475 or PMI39_RS08000.
Subsystem: Oxidative phosphorylation

- ATP + Lipoate <-> lipoyl-AMP(1-) + Diphosphate in the cytoplasm. RE1944 (EC 2.3.1.65), encoded by PMI39_RS01245 or PMI39_RS11675.
Subsystem: Lipoate metabolism

- ATP + Water + Selenide -> AMP + hydrogenphosphate + Selenophosphate in the cytoplasm. Selenophosphate Synthase (EC 2.7.9.3), encoded by PMI39_RS23045.
Subsystem: Selenoamino acid metabolism